Organism: Lichenicoccus roseus. Proteins placed by automatic annotation (unreviewed entries).

Member: acyl phosphate:glycerol-3-phosphate acyltransferase (EC 2.3.1.275). Genes: plsY (FE263_01960, A0A5R9JBU5)
  an acyl phosphate + sn-glycerol 3-phosphate = a 1-acyl-sn-glycero-3-phosphate + phosphate [RHEA:34075]
Member: phosphate acyltransferase (EC 2.3.1.274). Genes: plsX (FE263_10670, A0A5R9JBT2)
  a fatty acyl-[ACP] + phosphate = an acyl phosphate + holo-[ACP] [RHEA:42292]

Pathway: phospholipid metabolism (lipid metabolism) in Lichenicoccus roseus.
